# Ascorbate and aldarate metabolism - Rohdeia mirabilis Pla163
KEGG pathway rmj00053
Organism: Rohdeia mirabilis Pla163
Genes are placed on KEGG's reference pathway by orthology. The organism may not use every step.
Only part of this genome's gene assignments is listed here.
Class: Metabolism > Carbohydrate metabolism

Reactions
  UDP-glucose => UDP-glucuronate. UDP-glucose + H2O + 2 NAD+ <=> UDP-glucuronate + 2 NADH + 2 H+ (R00286, EC 1.1.1.22). Catalysed by UDPglucose 6-dehydrogenase: tuaD (Pla163_34500).
